Polyprenyl Metabolism in Sporichthya polymorpha DSM 43042
Subsystem of EMBL GEMs Sporichthya polymorpha DSM 43042, a genome-scale metabolic model of Sporichthya polymorpha DSM 43042. It holds 4 reactions and 1 gene.
The model file names no subsystems; reactions are grouped by the subsystem or pathway that their identifiers have in BiGG, VMH, KEGG or MetaCyc, so a group may be only a fragment of its pathway.

1. DCPDPS
   Farnesyl diphosphate + 7 Isopentenyl diphosphate → 7 Diphosphate + (E,E,E,E,E,E,E,Z,Z) Decaprenyl diphosphate  (cytosol)

2. UDPDPS2
   Isopentenyl diphosphate + (E,E,E,E,E,E,E,Z,Z) Decaprenyl diphosphate → Diphosphate + Undecaprenyl diphosphate  (cytosol)
   Genes: WP_019877899.1

3. Decaprenyl synthase (DPPS), EC 2.5.1.91
   Farnesyl diphosphate + 7 Isopentenyl diphosphate → 7 Diphosphate + All trans Decaprenyl diphosphate  (cytosol)

4. Undecaprenyl-diphosphate synthase (UDPDPS)
   Isopentenyl diphosphate + All trans Decaprenyl diphosphate → Diphosphate + Undecaprenyl diphosphate  (cytosol)
   Genes: WP_019877899.1